A KEGG organism pathway
Organism: Klebsiella quasivariicola (Prokaryotes > Bacteria > Enterobacteria > Klebsiella)
Derived from the reference map by orthology, which does not show that the pathway is active here.
Only part of this genome's gene assignments is listed here.

Reactions
- UDP-N-acetyl-alpha-D-glucosamine => UDP-N-acetyl-3-(1-carboxyvinyl)-D-glucosamine. Phosphoenolpyruvate + UDP-N-acetyl-alpha-D-glucosamine <=> UDP-N-acetyl-3-(1-carboxyvinyl)-D-glucosamine + Orthophosphate (R00660, EC 2.5.1.7). Catalysed by UDP-N-acetylglucosamine 1-carboxyvinyltransferase: murA (B8P98_02775).
- UDP-N-acetyl-3-(1-carboxyvinyl)-D-glucosamine => UDP-N-acetylmuramate. UDP-N-acetylmuramate + NAD+ <=> UDP-N-acetyl-3-(1-carboxyvinyl)-D-glucosamine + NADH + H+ (R03191, EC 1.3.1.98). Catalysed by UDP-N-acetylmuramate dehydrogenase: B8P98_26480.
- UDP-N-acetylmuramate => UDP-N-acetylmuramoyl-L-alanine. ATP + UDP-N-acetylmuramate + L-Alanine <=> ADP + Orthophosphate + UDP-N-acetylmuramoyl-L-alanine (R03193, EC 6.3.2.8). Catalysed by UDP-N-acetylmuramate--alanine ligase: B8P98_23250.
- UDP-N-acetylmuramoyl-L-alanine => UDP-N-acetylmuramoyl-L-alanyl-D-glutamate. ATP + UDP-N-acetylmuramoyl-L-alanine + D-Glutamate <=> ADP + Orthophosphate + UDP-N-acetylmuramoyl-L-alanyl-D-glutamate (R02783, EC 6.3.2.9). Catalysed by UDP-N-acetylmuramoylalanine--D-glutamate ligase: B8P98_23265.
- UDP-N-acetylmuramoyl-L-alanyl-gamma-D-glutamyl-L-lysine + D-Alanyl-D-alanine => UDPMurNAc(oyl-L-Ala-D-gamma-Glu-L-Lys-D-Ala-D-Ala). ATP + UDP-N-acetylmuramoyl-L-alanyl-gamma-D-glutamyl-L-lysine + D-Alanyl-D-alanine <=> ADP + Orthophosphate + UDPMurNAc(oyl-L-Ala-D-gamma-Glu-L-Lys-D-Ala-D-Ala) (R04573, EC 6.3.2.10). Catalysed by UDP-N-acetylmuramoyl-tripeptide--D-alanyl-D-alanine ligase: B8P98_23275.
- UDPMurNAc(oyl-L-Ala-D-gamma-Glu-L-Lys-D-Ala-D-Ala) + di-trans,poly-cis-Undecaprenyl phosphate => MurAc(oyl-L-Ala-D-gamma-Glu-L-Lys-D-Ala-D-Ala)-diphospho-undecaprenol. UDPMurNAc(oyl-L-Ala-D-gamma-Glu-L-Lys-D-Ala-D-Ala) + di-trans,poly-cis-Undecaprenyl phosphate <=> UMP + MurAc(oyl-L-Ala-D-gamma-Glu-L-Lys-D-Ala-D-Ala)-diphospho-undecaprenol (R05629, EC 2.7.8.13). Catalysed by phospho-N-acetylmuramoyl-pentapeptide-transferase: B8P98_23270.
- MurAc(oyl-L-Ala-D-gamma-Glu-L-Lys-D-Ala-D-Ala)-diphospho-undecaprenol => Undecaprenyl-diphospho-N-acetylmuramoyl-(N-acetylglucosamine)-L-alanyl-gamma-D-glutamyl-L-lysyl-D-alanyl-D-alanine. MurAc(oyl-L-Ala-D-gamma-Glu-L-Lys-D-Ala-D-Ala)-diphospho-undecaprenol + UDP-N-acetyl-alpha-D-glucosamine <=> Undecaprenyl-diphospho-N-acetylmuramoyl-(N-acetylglucosamine)-L-alanyl-gamma-D-glutamyl-L-lysyl-D-alanyl-D-alanine + UDP (R05662, EC 2.4.1.227). Catalysed by UDP-N-acetylglucosamine--N-acetylmuramyl-(pentapeptide) pyrophosphoryl-undecaprenol N-acetylglucosamine transferase: murG (B8P98_23255).
- UDP-N-acetylmuramoyl-L-alanyl-D-glutamate => UDP-N-acetylmuramoyl-L-alanyl-gamma-D-glutamyl-meso-2,6-diaminopimelate. ATP + UDP-N-acetylmuramoyl-L-alanyl-D-glutamate + meso-2,6-Diaminoheptanedioate <=> ADP + Orthophosphate + UDP-N-acetylmuramoyl-L-alanyl-gamma-D-glutamyl-meso-2,6-diaminopimelate (R02788, EC 6.3.2.13). Catalysed by UDP-N-acetylmuramoyl-L-alanyl-D-glutamate--2,6-diaminopimelate ligase: B8P98_23280.
- UDP-N-acetylmuramoyl-L-alanyl-gamma-D-glutamyl-meso-2,6-diaminopimelate + D-Alanyl-D-alanine => UDP-N-acetylmuramoyl-L-alanyl-D-glutamyl-6-carboxy-L-lysyl-D-alanyl-D-alanine. ATP + UDP-N-acetylmuramoyl-L-alanyl-gamma-D-glutamyl-meso-2,6-diaminopimelate + D-Alanyl-D-alanine <=> ADP + Orthophosphate + UDP-N-acetylmuramoyl-L-alanyl-D-glutamyl-6-carboxy-L-lysyl-D-alanyl-D-alanine (R04617, EC 6.3.2.10). Catalysed by UDP-N-acetylmuramoyl-tripeptide--D-alanyl-D-alanine ligase: B8P98_23275.
- UDP-N-acetylmuramoyl-L-alanyl-D-glutamyl-6-carboxy-L-lysyl-D-alanyl-D-alanine + di-trans,poly-cis-Undecaprenyl phosphate => Undecaprenyl-diphospho-N-acetylmuramoyl-L-alanyl-D-glutamyl-meso-2,6-diaminopimeloyl-D-alanyl-D-alanine. UDP-N-acetylmuramoyl-L-alanyl-D-glutamyl-6-carboxy-L-lysyl-D-alanyl-D-alanine + di-trans,poly-cis-Undecaprenyl phosphate <=> UMP + Undecaprenyl-diphospho-N-acetylmuramoyl-L-alanyl-D-glutamyl-meso-2,6-diaminopimeloyl-D-alanyl-D-alanine (R05630, EC 2.7.8.13). Catalysed by phospho-N-acetylmuramoyl-pentapeptide-transferase: B8P98_23270.
- Undecaprenyl-diphospho-N-acetylmuramoyl-L-alanyl-D-glutamyl-meso-2,6-diaminopimeloyl-D-alanyl-D-alanine => Undecaprenyl-diphospho-N-acetylmuramoyl-(N-acetylglucosamine)-L-alanyl-D-glutamyl-meso-2,6-diaminopimeloyl-D-alanyl-D-alanine. Undecaprenyl-diphospho-N-acetylmuramoyl-L-alanyl-D-glutamyl-meso-2,6-diaminopimeloyl-D-alanyl-D-alanine + UDP-N-acetyl-alpha-D-glucosamine <=> Undecaprenyl-diphospho-N-acetylmuramoyl-(N-acetylglucosamine)-L-alanyl-D-glutamyl-meso-2,6-diaminopimeloyl-D-alanyl-D-alanine + UDP (R05032, EC 2.4.1.227). Catalysed by UDP-N-acetylglucosamine--N-acetylmuramyl-(pentapeptide) pyrophosphoryl-undecaprenol N-acetylglucosamine transferase: murG.
- UDP-N-acetyl-3-(1-carboxyvinyl)-D-glucosamine => UDP-N-acetylmuramate. UDP-N-acetylmuramate + NADP+ <=> UDP-N-acetyl-3-(1-carboxyvinyl)-D-glucosamine + NADPH + H+ (R03192, EC 1.3.1.98). Catalysed by UDP-N-acetylmuramate dehydrogenase: B8P98_26480.
- D-Alanine <=> D-Alanyl-D-alanine. ATP + 2 D-Alanine <=> ADP + Orthophosphate + D-Alanyl-D-alanine (R01150, EC 6.3.2.4). Catalysed by D-alanine-D-alanine ligase: B8P98_21950, ddl (B8P98_23245).
- di-trans,poly-cis-Undecaprenyl diphosphate => di-trans,poly-cis-Undecaprenyl phosphate. di-trans,poly-cis-Undecaprenyl diphosphate + H2O <=> di-trans,poly-cis-Undecaprenyl phosphate + Orthophosphate (R05627, EC 3.6.1.27). Catalysed by undecaprenyl-diphosphatase: B8P98_03515; undecaprenyl-diphosphatase: B8P98_06240, B8P98_18910.

Other genes on the map
- B8P98_10660: peptidoglycan synthase [K03587; EC 3.4.16.4]
- B8P98_23285: peptidoglycan glycosyltransferase FtsI [K03587; EC 3.4.16.4]
- B8P98_02615: monofunctional biosynthetic peptidoglycan transglycosylase [K03814; EC 2.4.99.28]
- mrcB (B8P98_22795): penicillin-binding protein 1B [K05365; EC 2.4.99.28, 3.4.16.4]
- B8P98_01805: carboxypeptidase/penicillin-binding protein 1A [K05366; EC 2.4.99.28, 3.4.16.4]
- B8P98_07170: penicillin-binding protein 1C [K05367; EC 2.4.99.28]
- mrdA (B8P98_13465): penicillin-binding protein 2 [K05515; EC 3.4.16.4]
- B8P98_20345: penicillin-binding protein 2 [K05515; EC 3.4.16.4]
- B8P98_09605: serine-type D-Ala-D-Ala carboxypeptidase DacD [K07258; EC 3.4.16.4]
- B8P98_18920: serine-type D-Ala-D-Ala carboxypeptidase [K07258; EC 3.4.16.4]
- B8P98_20360: serine-type D-Ala-D-Ala carboxypeptidase [K07258; EC 3.4.16.4]
- B8P98_02810: serine-type D-Ala-D-Ala carboxypeptidase [K07259; EC 3.4.16.4, 3.4.21.-]

The pathway described above: Peptidoglycan biosynthesis - Klebsiella quasivariicola
KEGG pathway kqv00550
Class: Metabolism > Glycan biosynthesis and metabolism
